Prephenate biosynthesis in Aliivibrio salmonicida LFI1238

Class: Metabolic intermediate biosynthesis. Proteins placed by automatic annotation (unreviewed entries).

Sub-pathway: prephenate from chorismate
Step 1 of 1: chorismate mutase (EC 5.4.99.5); prephenate dehydrogenase (EC 1.3.1.12). Genes: tyrA (VSAL_I0654, B6EGC4)
  chorismate = prephenate [RHEA:13897]
  prephenate + NAD(+) = 3-(4-hydroxyphenyl)pyruvate + CO2 + NADH [RHEA:13869]
Step 1 of 1: chorismate mutase (EC 5.4.99.5); prephenate dehydratase (EC 4.2.1.51). Genes: pheA (VSAL_I0661, B6EGD1)
  chorismate = prephenate [RHEA:13897]
  prephenate + H(+) = 3-phenylpyruvate + CO2 + H2O [RHEA:21648]
